Solute transport > carrier-mediated transport > MOP superfamily > lipid-linked oligosaccharide transporter (RFT)
Spirodela polyrhiza, MapMan bin assignment (PLAZA 5.0)

Identifier: 24.2.4.2
Parent bin: Solute transport > carrier-mediated transport > MOP superfamily

Genes assigned to this bin (1):
- Spipo18G0023300
